A KEGG organism pathway
Organism: Corynebacterium callunae (Prokaryotes > Bacteria > Actinomycetota > Corynebacterium)
Projected from a reference pathway through KEGG orthologs, so not all of it need apply to this organism.

[Reactions]
L-Tyrosine <=> 3-(4-Hydroxyphenyl)pyruvate. L-Tyrosine + 2-Oxoglutarate <=> 3-(4-Hydroxyphenyl)pyruvate + L-Glutamate (R00734, EC 2.6.1.9). Catalysed by histidinol-phosphate aminotransferase: H924_00955, H924_08840.
2,5-Dihydroxybenzoate => Maleylpyruvate. 2,5-Dihydroxybenzoate + Oxygen <=> Maleylpyruvate (R02656, EC 1.13.11.4). Catalysed by gentisate 1,2-dioxygenase: H924_12670.
Maleylpyruvate <=> 3-Fumarylpyruvate (R03868, EC 5.2.1.4). Catalysed by maleylpyruvate isomerase: H924_12660.
3-Fumarylpyruvate => Pyruvate + Fumarate. 3-Fumarylpyruvate + H2O <=> Fumarate + Pyruvate (R01085, EC 3.7.1.5). Catalysed by acylpyruvate hydrolase: H924_12665.
Succinate semialdehyde => Succinate. Succinate semialdehyde + NAD+ + H2O <=> Succinate + NADH + H+ (R00713, EC 1.2.1.16). Catalysed by succinate-semialdehyde dehydrogenase / glutarate-semialdehyde dehydrogenase: H924_00425, H924_02335, gabD2 (H924_11405), H924_11415.
Succinate semialdehyde => Succinate. Succinate semialdehyde + NADP+ + H2O <=> Succinate + NADPH + H+ (R00714, EC 1.2.1.16, 1.2.1.79). Catalysed by succinate-semialdehyde dehydrogenase / glutarate-semialdehyde dehydrogenase: H924_00425, H924_02335, gabD2, H924_11415.
3,4-Dihydroxyphenylethyleneglycol <=> 3,4-Dihydroxymandelaldehyde. 3,4-Dihydroxyphenylethyleneglycol + NAD+ <=> 3,4-Dihydroxymandelaldehyde + NADH + H+ (R04880, EC 1.1.1.1). Catalysed by alcohol dehydrogenase, propanol-preferring: H924_11795.

The pathway described above: Tyrosine metabolism - Corynebacterium callunae
KEGG pathway ccn00350
Class: Metabolism > Amino acid metabolism
